Organism: Halomonas aestuarii. Proteins placed by automatic annotation (unreviewed entries).

Sub-pathway: UDP-N-acetyl-alpha-D-glucosamine from N-acetyl-alpha-D-glucosamine 1-phosphate
Step 1 of 1: UDP-N-acetylglucosamine diphosphorylase (EC 2.7.7.23); glucosamine-1-phosphate N-acetyltransferase (EC 2.3.1.157). Genes: glmU (BOX17_07765, A0A1J0VFN8)
  N-acetyl-alpha-D-glucosamine 1-phosphate + UTP + H(+) = UDP-N-acetyl-alpha-D-glucosamine + diphosphate [RHEA:13509]
  alpha-D-glucosamine 1-phosphate + acetyl-CoA = N-acetyl-alpha-D-glucosamine 1-phosphate + CoA + H(+) [RHEA:13725]

Pathway: UDP-N-acetyl-alpha-D-glucosamine biosynthesis (nucleotide-sugar biosynthesis) in Halomonas aestuarii.
